Tetrahydrofolate interconversion in Janthinobacterium psychrotolerans

Class: One-carbon metabolism. Proteins placed by automatic annotation (unreviewed entries).

Member: glycine hydroxymethyltransferase (EC 2.1.2.1). Genes: glyA (ASR47_103112, A0A1A7C6T7)
  (6R)-5,10-methylene-5,6,7,8-tetrahydrofolate + glycine + H2O = (6S)-5,6,7,8-tetrahydrofolate + L-serine [RHEA:15481]
Member: methylenetetrahydrofolate reductase (NADH) (EC 1.5.1.54); methylenetetrahydrofolate reductase [NAD(P)H] (EC 1.5.1.20). Genes: ASR47_1002293 (A0A1A7BUJ9)
  (6S)-5-methyl-5,6,7,8-tetrahydrofolate + NAD(+) = (6R)-5,10-methylene-5,6,7,8-tetrahydrofolate + NADH + H(+) [RHEA:19821]
Member: methenyltetrahydrofolate cyclohydrolase (EC 3.5.4.9); methylenetetrahydrofolate dehydrogenase (NADP(+)) (EC 1.5.1.5). Genes: folD (ASR47_1012113, A0A1A7C562)
  (6R)-5,10-methenyltetrahydrofolate + H2O = (6R)-10-formyltetrahydrofolate + H(+) [RHEA:23700]
  (6R)-5,10-methylene-5,6,7,8-tetrahydrofolate + NADP(+) = (6R)-5,10-methenyltetrahydrofolate + NADPH [RHEA:22812]
